Fructose and mannose metabolism in Longilinea arvoryzae KOME 1
Subsystem of EMBL GEMs Longilinea arvoryzae KOME 1, a genome-scale metabolic model of Longilinea arvoryzae KOME 1. It holds 3 reactions and 6 genes.
The model file names no subsystems; reactions are grouped by the subsystem or pathway that their identifiers have in BiGG, VMH, KEGG or MetaCyc, so a group may be only a fragment of its pathway.

1. D Fructose 1 phosphate D glyceraldehyde 3 phosphate lyase, EC 4.1.2.13
   D-Fructose 1-phosphate <=> Dihydroxyacetone phosphate + D-Glyceraldehyde  (cytosol)
   Genes: WP_075074913.1 or WP_083522218.1

2. Mannose 1 phosphate guanylyltransferase, EC 2.7.7.13
   GTP + H+ + D-Mannose 1-phosphate => GDP-D-mannose + Diphosphate  (cytosol)
   Genes: WP_075073122.1

3. D sorbitol dehydrogenase  D fructose producing, EC 1.1.1.15
   NAD+ + D-Sorbitol => D-Fructose + H+ + NADH  (cytosol)
   Genes: WP_075074425.1 or WP_075074956.1 or WP_083522443.1